Phospholipid biosynthesis in Allochromatium vinosum DSM 180

Genome GCF_000025485.1 (Gammaproteobacteria); 7 of 8 orthologous groups present.

- PlsC, 1-acyl-sn-glycerol-3-phosphate acyltransferase (COG0204; EC 2.3.1.51): ALVIN_RS00580 (WP_012969360.1, 277 aa), ALVIN_RS07420 (WP_223295279.1, 909 aa), ALVIN_RS11925 (WP_223295213.1, 254 aa), ALVIN_RS13560 (WP_012971893.1, 1131 aa), ALVIN_RS14990 (WP_012972171.1, 254 aa)
- CdsA, CDP-diglyceride synthetase (COG0575; EC 2.7.7.41): ALVIN_RS10205 (WP_012971243.1, 280 aa)
- Cls, Phosphatidylserine/phosphatidylglycerophosphate/cardiolipin synthase (COG1502; EC 2.7.8.8): ALVIN_RS17930 (WP_223295257.1, 122 aa)
- Psd, Phosphatidylserine decarboxylase (COG0688; EC 4.1.1.65): ALVIN_RS02720 (WP_012969774.1, 299 aa)
- PgsA, Phosphatidylglycerophosphate synthase (COG0558; EC 2.7.8.5): ALVIN_RS07645 (WP_012970752.1, 194 aa), ALVIN_RS08100 (WP_043796123.1, 185 aa)
- PgpA, Phosphatidylglycerophosphatase A (COG1267; EC 3.1.3.27): ALVIN_RS08770 (WP_012970968.1, 167 aa)
- PgpB, Membrane-associated phospholipid phosphatase (COG0671; EC 3.1.3.27): ALVIN_RS00570 (WP_012969358.1, 175 aa), ALVIN_RS08680 (WP_012970955.1, 302 aa)
Not found in this genome: PlsB (COG2937)
